Glycerophospholipid metabolism in Methylacidiphilum fumariolicum SolV
Subsystem of EMBL GEMs Methylacidiphilum fumariolicum SolV, a genome-scale metabolic model of Methylacidiphilum fumariolicum SolV. It holds 122 reactions and 16 genes.
The model file names no subsystems; reactions are grouped by the subsystem or pathway that their identifiers have in BiGG, VMH, KEGG or MetaCyc, so a group may be only a fragment of its pathway.

1. Acyl-(acyl carrier protein):phosphate acyltransferase (C12:0)
   Dodecanoyl-ACP (n-C12:0ACP) + H+ + Phosphate => Acyl carrier protein + Dodecanoly-phosphate (n-C12:0)  (cytosol)
   Genes: WP_009061389.1

2. Acyl-phosphate:glycerol-3-phosphate acyltransferase (C12:0)
   Dodecanoly-phosphate (n-C12:0) + Glycerol 3-phosphate => 1-dodecanoyl-sn-glycerol 3-phosphate + H+ + Phosphate  (cytosol)
   Genes: WP_009058192.1

3. 1-tetradecanoyl-sn-glycerol 3-phosphate O-acyltransferase (n-C12:0), EC 2.3.1.51
   1-dodecanoyl-sn-glycerol 3-phosphate + Dodecanoyl-ACP (n-C12:0ACP) => Acyl carrier protein + 1,2-didodecanoyl-sn-glycerol 3-phosphate  (cytosol)

4. CDP-diacylglycerol synthetase (n-C12:0), EC 2.7.7.41
   CTP + H+ + 1,2-didodecanoyl-sn-glycerol 3-phosphate => CDP-1,2-didodecanoylglycerol + Diphosphate  (cytosol)
   Genes: WP_009059871.1 or WP_009061949.1

5. Phosphatidylglycerol synthase (n-C12:0), EC 2.7.8.5
   CDP-1,2-didodecanoylglycerol + Glycerol 3-phosphate => CMP + H+ + Phosphatidylglycerophosphate (didodecanoyl, n-C12:0)  (cytosol)
   Genes: WP_009058179.1 or WP_009061633.1

6. Phosphatidylglycerol phosphate phosphatase (n-C14:0), EC 3.1.3.27
   H2O + Phosphatidylglycerophosphate (didodecanoyl, n-C12:0) => Phosphatidylglycerol (didodecanoyl, n-C12:0) + Phosphate  (cytosol)
   Genes: WP_009058351.1

7. Phosphatidylserine syntase (n-C12:0), EC 2.7.8.8
   CDP-1,2-didodecanoylglycerol + L-Serine => CMP + H+ + Phosphatidylserine (didodecanoyl, n-C12:0)  (cytosol)
   Genes: WP_009061954.1

8. Phosphatidylserine decarboxylase (n-C12:0), EC 4.1.1.65
   H+ + Phosphatidylserine (didodecanoyl, n-C12:0) => CO2 + Phosphatidylethanolamine (didodecanoyl, n-C12:0)  (cytosol)
   Genes: WP_009061951.1

9. Acyl-(acyl carrier protein):phosphate acyltransferase (C14:0)
   H+ + Myristoyl-ACP (n-C14:0ACP) + Phosphate => Acyl carrier protein + Tetradecanoyl-phosphate (n-C14:0)  (cytosol)
   Genes: WP_009061389.1

10. Acyl-phosphate:glycerol-3-phosphate acyltransferase (C14:0)
   Glycerol 3-phosphate + Tetradecanoyl-phosphate (n-C14:0) => 1-tetradecanoyl-sn-glycerol 3-phosphate + H+ + Phosphate  (cytosol)
   Genes: WP_009058192.1

11. 1-tetradecanoyl-sn-glycerol 3-phosphate O-acyltransferase (n-C14:0), EC 2.3.1.51
   1-tetradecanoyl-sn-glycerol 3-phosphate + Myristoyl-ACP (n-C14:0ACP) => Acyl carrier protein + 1,2-ditetradecanoyl-sn-glycerol 3-phosphate  (cytosol)

12. CDP-diacylglycerol synthetase (n-C14:0), EC 2.7.7.41
   CTP + H+ + 1,2-ditetradecanoyl-sn-glycerol 3-phosphate => CDP-1,2-ditetradecanoylglycerol + Diphosphate  (cytosol)
   Genes: WP_009059871.1 or WP_009061949.1

13. Phosphatidylglycerol synthase (n-C14:0)
   CDP-1,2-ditetradecanoylglycerol + Glycerol 3-phosphate => CMP + H+ + Phosphatidylglycerophosphate (ditetradecanoyl, n-C14:0)  (cytosol)
   Genes: WP_009058179.1 or WP_009061633.1

14. Phosphatidylglycerol phosphate phosphatase (n-C14:0)
   H2O + Phosphatidylglycerophosphate (ditetradecanoyl, n-C14:0) => Phosphatidylglycerol (ditetradecanoyl, n-C14:0) + Phosphate  (cytosol)
   Genes: WP_009058351.1

15. Phosphatidylserine syntase (n-C14:0)
   CDP-1,2-ditetradecanoylglycerol + L-Serine => CMP + H+ + Phosphatidylserine (ditetradecanoyl, n-C14:0)  (cytosol)
   Genes: WP_009061954.1

16. Phosphatidylserine decarboxylase (n-C14:0)
   H+ + Phosphatidylserine (ditetradecanoyl, n-C14:0) => CO2 + Phosphatidylethanolamine (ditetradecanoyl, n-C14:0)  (cytosol)
   Genes: WP_009061951.1

17. Acyl-(acyl carrier protein):phosphate acyltransferase (C14:1)
   H+ + Phosphate + Cis-tetradec-7-enoyl-[acyl-carrier protein] (n-C14:1) => Acyl carrier protein + Tetradecanoyl-phosphate (n-C14:1)  (cytosol)
   Genes: WP_009061389.1

18. Acyl-phosphate:glycerol-3-phosphate acyltransferase (C14:1)
   Glycerol 3-phosphate + Tetradecanoyl-phosphate (n-C14:1) => 1-tetradec-7-enoyl-sn-glycerol 3-phosphate + H+ + Phosphate  (cytosol)
   Genes: WP_009058192.1

19. 1-tetradec-7-enoyl-sn-glycerol 3-phosphate O-acyltransferase (n-C14:1), EC 2.3.1.51
   1-tetradec-7-enoyl-sn-glycerol 3-phosphate + Cis-tetradec-7-enoyl-[acyl-carrier protein] (n-C14:1) => Acyl carrier protein + 1,2-ditetradec-7-enoyl-sn-glycerol 3-phosphate  (cytosol)

20. CDP-diacylglycerol synthetase (n-C14:1), EC 2.7.7.41
   CTP + H+ + 1,2-ditetradec-7-enoyl-sn-glycerol 3-phosphate => CDP-1,2-ditetradec-7-enoylglycerol + Diphosphate  (cytosol)
   Genes: WP_009061949.1

21. Phosphatidylglycerol synthase (n-C14:1)
   CDP-1,2-ditetradec-7-enoylglycerol + Glycerol 3-phosphate => CMP + H+ + Phosphatidylglycerophosphate (ditetradec-7-enoyl, n-C14:1)  (cytosol)
   Genes: WP_009058179.1

22. Phosphatidylglycerol phosphate phosphatase (n-C14:1)
   H2O + Phosphatidylglycerophosphate (ditetradec-7-enoyl, n-C14:1) => Phosphatidylglycerol (ditetradec-7-enoyl, n-C14:1) + Phosphate  (cytosol)
   Genes: WP_009058351.1

23. Phosphatidylserine syntase (n-C14:1)
   CDP-1,2-ditetradec-7-enoylglycerol + L-Serine => CMP + H+ + Phosphatidylserine (ditetradec-7-enoyl, n-C14:1)  (cytosol)
   Genes: WP_009061954.1

24. Phosphatidylserine decarboxylase (n-C14:1)
   H+ + Phosphatidylserine (ditetradec-7-enoyl, n-C14:1) => CO2 + Phosphatidylethanolamine (ditetradec-7-enoyl, n-C14:1)  (cytosol)
   Genes: WP_009061951.1

25. Acyl-(acyl carrier protein):phosphate acyltransferase (C16:0)
   H+ + Palmitoyl-ACP (n-C16:0ACP) + Phosphate => Acyl carrier protein + Hexadecanoyl-phosphate (n-C16:0)  (cytosol)
   Genes: WP_009061389.1

26. Acyl-phosphate:glycerol-3-phosphate acyltransferase (C16:0)
   Glycerol 3-phosphate + Hexadecanoyl-phosphate (n-C16:0) => 1-hexadecanoyl-sn-glycerol 3-phosphate + H+ + Phosphate  (cytosol)
   Genes: WP_009058192.1

27. 1-hexadecanoyl-sn-glycerol 3-phosphate O-acyltransferase (n-C16:0), EC 2.3.1.51
   1-hexadecanoyl-sn-glycerol 3-phosphate + Palmitoyl-ACP (n-C16:0ACP) => Acyl carrier protein + 1,2-dihexadecanoyl-sn-glycerol 3-phosphate  (cytosol)
   Genes: WP_009058683.1 or WP_009059243.1

28. CDP-diacylglycerol synthetase (n-C16:0), EC 2.7.7.41
   CTP + H+ + 1,2-dihexadecanoyl-sn-glycerol 3-phosphate => CDP-1,2-dihexadecanoylglycerol + Diphosphate  (cytosol)
   Genes: WP_009059871.1 or WP_009061949.1

29. CDPPT160
   CDP-1,2-dihexadecanoylglycerol + Myo-Inositol => CMP + H+ + Phosphatidyl 1D myo inositol  (cytosol)

30. Phosphatidylglycerol synthase (n-C16:0), EC 2.7.8.5
   CDP-1,2-dihexadecanoylglycerol + Glycerol 3-phosphate => CMP + H+ + Phosphatidylglycerophosphate (dihexadecanoyl, n-C16:0)  (cytosol)
   Genes: WP_009058179.1 or WP_009061633.1

31. Phosphatidylglycerol phosphate phosphatase (n-C16:0), EC 3.1.3.27
   H2O + Phosphatidylglycerophosphate (dihexadecanoyl, n-C16:0) => Phosphatidylglycerol (dihexadecanoyl, n-C16:0) + Phosphate  (cytosol)
   Genes: WP_009058351.1

32. Phosphatidylserine syntase (n-C16:0), EC 2.7.8.8
   CDP-1,2-dihexadecanoylglycerol + L-Serine => CMP + H+ + Phosphatidylserine (dihexadecanoyl, n-C16:0)  (cytosol)
   Genes: WP_009061954.1

33. Phosphatidylserine decarboxylase (n-C16:0), EC 4.1.1.65
   H+ + Phosphatidylserine (dihexadecanoyl, n-C16:0) => CO2 + Phosphatidylethanolamine (dihexadecanoyl, n-C16:0)  (cytosol)
   Genes: WP_009061951.1

34. Phosphatidate phosphatase (n-C16:0), EC 3.1.3.4
   H2O + 1,2-dihexadecanoyl-sn-glycerol 3-phosphate => 1,2-Diacyl-sn-glycerol (dihexadecanoyl, n-C16:0) + Phosphate  (cytosol)
   Genes: WP_009058351.1 or WP_009060998.1

35. Diacylglycerol kinase (n-C16:0), EC 2.7.1.107
   1,2-Diacyl-sn-glycerol (dihexadecanoyl, n-C16:0) + ATP => ADP + H+ + 1,2-dihexadecanoyl-sn-glycerol 3-phosphate  (cytosol)

36. Acyl-(acyl carrier protein):phosphate acyltransferase (C16:1)
   H+ + Cis-hexadec-9-enoyl-[acyl-carrier protein] (n-C16:1) + Phosphate => Acyl carrier protein + Hexadecanoyl-phosphate (n-C16:1)  (cytosol)
   Genes: WP_009061389.1

37. Acyl-phosphate:glycerol-3-phosphate acyltransferase (C16:1)
   Glycerol 3-phosphate + Hexadecanoyl-phosphate (n-C16:1) => 1-hexadec-9-enoyl-sn-glycerol 3-phosphate + H+ + Phosphate  (cytosol)
   Genes: WP_009058192.1

38. 1-hexadec-7-enoyl-sn-glycerol 3-phosphate O-acyltransferase (n-C16:1), EC 2.3.1.51
   1-hexadec-9-enoyl-sn-glycerol 3-phosphate + Cis-hexadec-9-enoyl-[acyl-carrier protein] (n-C16:1) => Acyl carrier protein + 1,2-dihexadec-9-enoyl-sn-glycerol 3-phosphate  (cytosol)
   Genes: WP_009058683.1

39. CDP-diacylglycerol synthetase (n-C16:1), EC 2.7.7.41
   CTP + H+ + 1,2-dihexadec-9-enoyl-sn-glycerol 3-phosphate => CDP-1,2-dihexadec-9-enoylglycerol + Diphosphate  (cytosol)
   Genes: WP_009059871.1 or WP_009061949.1

40. Phosphatidylglycerol synthase (n-C16:1), EC 2.7.8.5
   CDP-1,2-dihexadec-9-enoylglycerol + Glycerol 3-phosphate => CMP + H+ + Phosphatidylglycerophosphate (dihexadec-9-enoyl, n-C16:1)  (cytosol)
   Genes: WP_009058179.1 or WP_009061633.1

41. Phosphatidylglycerol phosphate phosphatase (n-C16:1), EC 3.1.3.27
   H2O + Phosphatidylglycerophosphate (dihexadec-9-enoyl, n-C16:1) => Phosphatidylglycerol (dihexadec-9-enoyl, n-C16:1) + Phosphate  (cytosol)
   Genes: WP_009058351.1

42. Phosphatidylserine syntase (n-C16:1), EC 2.7.8.8
   CDP-1,2-dihexadec-9-enoylglycerol + L-Serine => CMP + H+ + Phosphatidylserine (dihexadec-9-enoyl, n-C16:1)  (cytosol)
   Genes: WP_009061954.1

43. Phosphatidylserine decarboxylase (n-C16:1), EC 4.1.1.65
   H+ + Phosphatidylserine (dihexadec-9-enoyl, n-C16:1) => CO2 + Phosphatidylethanolamine (dihexadec-9enoyl, n-C16:1)  (cytosol)
   Genes: WP_009061951.1

44. Phosphatidate phosphatase (n-C16:1)
   H2O + 1,2-dihexadec-9-enoyl-sn-glycerol 3-phosphate => 1,2-Diacyl-sn-glycerol (dihexadec-9-enoyl, n-C16:1) + Phosphate  (cytosol)
   Genes: WP_009058351.1

45. Diacylglycerol kinase (n-C16:1)
   1,2-Diacyl-sn-glycerol (dihexadec-9-enoyl, n-C16:1) + ATP => ADP + H+ + 1,2-dihexadec-9-enoyl-sn-glycerol 3-phosphate  (cytosol)

46. Acyl-(acyl carrier protein):phosphate acyltransferase (C18:0)
   H+ + Octadecanoyl-ACP (n-C18:0ACP) + Phosphate => Acyl carrier protein + Octadecanoyl-phosphate (n-C18:0)  (cytosol)
   Genes: WP_009061389.1

47. Acyl-phosphate:glycerol-3-phosphate acyltransferase (C18:0)
   Glycerol 3-phosphate + Octadecanoyl-phosphate (n-C18:0) => 1-octadecanoyl-sn-glycerol 3-phosphate + H+ + Phosphate  (cytosol)
   Genes: WP_009058192.1

48. 1-octadecanoyl-sn-glycerol 3-phosphate O-acyltransferase (n-C18:0), EC 2.3.1.51
   1-octadecanoyl-sn-glycerol 3-phosphate + Octadecanoyl-ACP (n-C18:0ACP) => Acyl carrier protein + 1,2-dioctadecanoyl-sn-glycerol 3-phosphate  (cytosol)
   Genes: WP_009058683.1

49. CDP-diacylglycerol synthetase (n-C18:0), EC 2.7.7.41
   CTP + H+ + 1,2-dioctadecanoyl-sn-glycerol 3-phosphate => CDP-1,2-dioctadecanoylglycerol + Diphosphate  (cytosol)
   Genes: WP_009059871.1 or WP_009061949.1

50. Phosphatidylglycerol synthase (n-C18:0), EC 2.7.8.5
   CDP-1,2-dioctadecanoylglycerol + Glycerol 3-phosphate => CMP + H+ + Phosphatidylglycerophosphate (dioctadecanoyl, n-C18:0)  (cytosol)
   Genes: WP_009058179.1 or WP_009061633.1

51. Phosphatidylglycerol phosphate phosphatase (n-C18:0), EC 3.1.3.27
   H2O + Phosphatidylglycerophosphate (dioctadecanoyl, n-C18:0) => Phosphatidylglycerol (dioctadecanoyl, n-C18:0) + Phosphate  (cytosol)
   Genes: WP_009058351.1

52. Phosphatidylserine syntase (n-C18:0), EC 2.7.8.8
   CDP-1,2-dioctadecanoylglycerol + L-Serine => CMP + H+ + Phosphatidylserine (dioctadecanoyl, n-C18:0)  (cytosol)
   Genes: WP_009061954.1

53. Phosphatidylserine decarboxylase (n-C18:0), EC 4.1.1.65
   H+ + Phosphatidylserine (dioctadecanoyl, n-C18:0) => CO2 + Phosphatidylethanolamine (dioctadecanoyl, n-C18:0)  (cytosol)
   Genes: WP_009061951.1

54. Acyl-(acyl carrier protein):phosphate acyltransferase (C18:1)
   H+ + Cis-octadec-11-enoyl-[acyl-carrier protein] (n-C18:1) + Phosphate => Acyl carrier protein + Octadecanoyl-phosphate (n-C18:1)  (cytosol)
   Genes: WP_009061389.1

55. Acyl-phosphate:glycerol-3-phosphate acyltransferase (C18:1)
   Glycerol 3-phosphate + Octadecanoyl-phosphate (n-C18:1) => 1-octadec-11-enoyl-sn-glycerol 3-phosphate + H+ + Phosphate  (cytosol)
   Genes: WP_009058192.1

56. 1-octadec-7-enoyl-sn-glycerol 3-phosphate O-acyltransferase (n-C18:1), EC 2.3.1.51
   1-octadec-11-enoyl-sn-glycerol 3-phosphate + Cis-octadec-11-enoyl-[acyl-carrier protein] (n-C18:1) => Acyl carrier protein + 1,2-dioctadec-11-enoyl-sn-glycerol 3-phosphate  (cytosol)
   Genes: WP_009058683.1

57. CDP-diacylglycerol synthetase (n-C18:1), EC 2.7.7.41
   CTP + H+ + 1,2-dioctadec-11-enoyl-sn-glycerol 3-phosphate => CDP-1,2-dioctadec-11-enoylglycerol + Diphosphate  (cytosol)
   Genes: WP_009059871.1 or WP_009061949.1

58. Phosphatidylglycerol synthase (n-C18:1), EC 2.7.8.5
   CDP-1,2-dioctadec-11-enoylglycerol + Glycerol 3-phosphate => CMP + H+ + Phosphatidylglycerophosphate (dioctadec-11-enoyl, n-C18:1)  (cytosol)
   Genes: WP_009058179.1 or WP_009061633.1

59. Phosphatidylglycerol phosphate phosphatase (n-C18:1), EC 3.1.3.27
   H2O + Phosphatidylglycerophosphate (dioctadec-11-enoyl, n-C18:1) => Phosphatidylglycerol (dioctadec-11-enoyl, n-C18:1) + Phosphate  (cytosol)
   Genes: WP_009058351.1

60. Phosphatidylserine syntase (n-C18:1), EC 2.7.8.8
   CDP-1,2-dioctadec-11-enoylglycerol + L-Serine => CMP + H+ + Phosphatidylserine (dioctadec-11-enoyl, n-C18:1)  (cytosol)
   Genes: WP_009061954.1

61. Phosphatidylserine decarboxylase (n-C18:1), EC 4.1.1.65
   H+ + Phosphatidylserine (dioctadec-11-enoyl, n-C18:1) => CO2 + Phosphatidylethanolamine (dioctadec-11-enoyl, n-C18:1)  (cytosol)
   Genes: WP_009061951.1

62. Diacylglycerol kinase (n-C18:0)
   1,2-Diacyl-sn-glycerol (dioctadecanoyl, n-C18:0) + ATP => ADP + H+ + 1,2-dioctadecanoyl-sn-glycerol 3-phosphate  (cytosol)

63. Diacylglycerol kinase (n-C18:1)
   1,2-Diacyl-sn-glycerol (dioctadec-11-enoyl, n-C18:1) + ATP => ADP + H+ + 1,2-dioctadec-11-enoyl-sn-glycerol 3-phosphate  (cytosol)

64. Lysophospholipase L2 (2-acylglycerophosphoethanolamine, n-C12:0)
   2-Acyl-sn-glycero-3-phosphoethanolamine (n-C12:0) + H2O => Dodecanoate (n-C12:0) + Sn-Glycero-3-phosphoethanolamine + H+  (cytosol)

65. 2-acyl-glycerophospho-ethanolamine acyltransferase (n-C12:0)
   2-Acyl-sn-glycero-3-phosphoethanolamine (n-C12:0) + ATP + Dodecanoate (n-C12:0) => AMP + Phosphatidylethanolamine (didodecanoyl, n-C12:0) + Diphosphate  (cytosol)
   Genes: WP_009059433.1

66. 2-acyl-glycerophospho-glycerol acyltransferase (n-C12:0)
   2-Acyl-sn-glycero-3-phosphoglycerol (n-C12:0) + ATP + Dodecanoate (n-C12:0) => AMP + Phosphatidylglycerol (didodecanoyl, n-C12:0) + Diphosphate  (cytosol)
   Genes: WP_009059433.1

67. Glycerophosphodiester phosphodiesterase (Glycerophosphoethanolamine), EC 3.1.4.46
   Sn-Glycero-3-phosphoethanolamine + H2O => Ethanolamine + Glycerol 3-phosphate + H+  (cytosol)

68. Glycerol-3-phosphate acyltransferase (C12:0), EC 2.3.1.15
   Dodecanoyl-ACP (n-C12:0ACP) + Glycerol 3-phosphate => 1-dodecanoyl-sn-glycerol 3-phosphate + Acyl carrier protein  (cytosol)
   Genes: WP_009061389.1

69. Glycerol-3-phosphate acyltransferase (C14:0), EC 2.3.1.15
   Glycerol 3-phosphate + Myristoyl-ACP (n-C14:0ACP) => 1-tetradecanoyl-sn-glycerol 3-phosphate + Acyl carrier protein  (cytosol)
   Genes: WP_009061389.1

70. Glycerol-3-phosphate acyltransferase (C16:0), EC 2.3.1.15
   Glycerol 3-phosphate + Palmitoyl-ACP (n-C16:0ACP) => 1-hexadecanoyl-sn-glycerol 3-phosphate + Acyl carrier protein  (cytosol)
   Genes: WP_009058192.1 or WP_009061389.1

71. Glycerol-3-phosphate acyltransferase (C16:1), EC 2.3.1.15
   Glycerol 3-phosphate + Cis-hexadec-9-enoyl-[acyl-carrier protein] (n-C16:1) => 1-hexadec-9-enoyl-sn-glycerol 3-phosphate + Acyl carrier protein  (cytosol)
   Genes: WP_009058192.1 or WP_009061389.1

72. Glycerol-3-phosphate acyltransferase (C18:0), EC 2.3.1.15
   Glycerol 3-phosphate + Octadecanoyl-ACP (n-C18:0ACP) => 1-octadecanoyl-sn-glycerol 3-phosphate + Acyl carrier protein  (cytosol)
   Genes: WP_009058192.1 or WP_009061389.1

73. Glycerol-3-phosphate acyltransferase (C18:1), EC 2.3.1.15
   Glycerol 3-phosphate + Cis-octadec-11-enoyl-[acyl-carrier protein] (n-C18:1) => 1-octadec-11-enoyl-sn-glycerol 3-phosphate + Acyl carrier protein  (cytosol)
   Genes: WP_009058192.1 or WP_009061389.1

74. Glycerol-3-phosphate dehydrogenase (NAD), EC 1.1.1.94
   Glycerol 3-phosphate + NAD+ <=> Dihydroxyacetone phosphate + H+ + NADH  (cytosol)
   Genes: WP_009058191.1 or WP_009060791.1 or WP_009061108.1

75. Lysophospholipase L2 (2-acylglycerophosphoethanolamine, n-C14:0)
   2-Acyl-sn-glycero-3-phosphoethanolamine (n-C14:0) + H2O => Sn-Glycero-3-phosphoethanolamine + H+ + Tetradecanoate (n-C14:0)  (cytosol)

76. 2-acyl-glycerophospho-ethanolamine acyltransferase (n-C14:0)
   2-Acyl-sn-glycero-3-phosphoethanolamine (n-C14:0) + ATP + Tetradecanoate (n-C14:0) => AMP + Phosphatidylethanolamine (ditetradecanoyl, n-C14:0) + Diphosphate  (cytosol)
   Genes: WP_009059433.1

77. 2-acyl-glycerophospho-glycerol acyltransferase (n-C14:0)
   2-Acyl-sn-glycero-3-phosphoglycerol (n-C14:0) + ATP + Tetradecanoate (n-C14:0) => AMP + Phosphatidylglycerol (ditetradecanoyl, n-C14:0) + Diphosphate  (cytosol)
   Genes: WP_009059433.1

78. Lysophospholipase L2 (2-acylglycerophosphoethanolamine, n-C14:1)
   2-Acyl-sn-glycero-3-phosphoethanolamine (n-C14:1) + H2O => Sn-Glycero-3-phosphoethanolamine + H+ + Tetradecenoate (n-C14:1)  (cytosol)

79. 2-acyl-glycerophospho-ethanolamine acyltransferase (n-C14:1)
   2-Acyl-sn-glycero-3-phosphoethanolamine (n-C14:1) + ATP + Tetradecenoate (n-C14:1) => AMP + Phosphatidylethanolamine (ditetradec-7-enoyl, n-C14:1) + Diphosphate  (cytosol)
   Genes: WP_009059433.1

80. 2-acyl-glycerophospho-glycerol acyltransferase (n-C14:1)
   2-Acyl-sn-glycero-3-phosphoglycerol (n-C14:1) + ATP + Tetradecenoate (n-C14:1) => AMP + Phosphatidylglycerol (ditetradec-7-enoyl, n-C14:1) + Diphosphate  (cytosol)
   Genes: WP_009059433.1

81. Lysophospholipase L2 (2-acylglycerophosphoglycerol, n-C12:0)
   2-Acyl-sn-glycero-3-phosphoglycerol (n-C12:0) + H2O => Dodecanoate (n-C12:0) + Glycerophosphoglycerol + H+  (cytosol)

82. Glycerophosphodiester phosphodiesterase (Glycerophosphoglycerol), EC 3.1.4.46
   Glycerophosphoglycerol + H2O => Glycerol + Glycerol 3-phosphate + H+  (cytosol)

83. Lysophospholipase L2 (2-acylglycerophosphoglycerol, n-C14:0)
   2-Acyl-sn-glycero-3-phosphoglycerol (n-C14:0) + H2O => Glycerophosphoglycerol + H+ + Tetradecanoate (n-C14:0)  (cytosol)

84. Lysophospholipase L2 (2-acylglycerophosphoglycerol, n-C14:1)
   2-Acyl-sn-glycero-3-phosphoglycerol (n-C14:1) + H2O => Glycerophosphoglycerol + H+ + Tetradecenoate (n-C14:1)  (cytosol)

85. Lysophospholipase L2 (2-acylglycerophosphoglycerol, n-C16:0)
   2-Acyl-sn-glycero-3-phosphoglycerol (n-C16:0) + H2O => Glycerophosphoglycerol + H+ + Hexadecanoate (n-C16:0)  (cytosol)

86. 2-acyl-glycerophospho-ethanolamine acyltransferase (n-C16:0), EC 2.3.1.40
   2-Acyl-sn-glycero-3-phosphoethanolamine (n-C16:0) + ATP + Hexadecanoate (n-C16:0) => AMP + Phosphatidylethanolamine (dihexadecanoyl, n-C16:0) + Diphosphate  (cytosol)
   Genes: WP_009059433.1

87. 2-acyl-glycerophospho-glycerol acyltransferase (n-C16:0)
   2-Acyl-sn-glycero-3-phosphoglycerol (n-C16:0) + ATP + Hexadecanoate (n-C16:0) => AMP + Phosphatidylglycerol (dihexadecanoyl, n-C16:0) + Diphosphate  (cytosol)
   Genes: WP_009059433.1

88. Lysophospholipase L2 (2-acylglycerophosphoglycerol, n-C16:1)
   2-Acyl-sn-glycero-3-phosphoglycerol (n-C16:1) + H2O => Glycerophosphoglycerol + H+ + Hexadecenoate (n-C16:1)  (cytosol)

89. 2-acyl-glycerophospho-glycerol acyltransferase (n-C16:1)
   2-Acyl-sn-glycero-3-phosphoglycerol (n-C16:1) + ATP + Hexadecenoate (n-C16:1) => AMP + Phosphatidylglycerol (dihexadec-9-enoyl, n-C16:1) + Diphosphate  (cytosol)
   Genes: WP_009059433.1

90. Lysophospholipase L2 (2-acylglycerophosphoglycerol, n-C18:0)
   2-Acyl-sn-glycero-3-phosphoglycerol (n-C18:0) + H2O => Glycerophosphoglycerol + H+ + Octadecanoate (n-C18:0)  (cytosol)

91. 2-acyl-glycerophospho-ethanolamine acyltransferase (n-C18:0), EC 2.3.1.40
   2-Acyl-sn-glycero-3-phosphoethanolamine (n-C18:0) + ATP + Octadecanoate (n-C18:0) => AMP + Phosphatidylethanolamine (dioctadecanoyl, n-C18:0) + Diphosphate  (cytosol)
   Genes: WP_009059433.1

92. 2-acyl-glycerophospho-glycerol acyltransferase (n-C18:0)
   2-Acyl-sn-glycero-3-phosphoglycerol (n-C18:0) + ATP + Octadecanoate (n-C18:0) => AMP + Phosphatidylglycerol (dioctadecanoyl, n-C18:0) + Diphosphate  (cytosol)
   Genes: WP_009059433.1

93. Lysophospholipase L2 (2-acylglycerophosphoglycerol, n-C18:1)
   2-Acyl-sn-glycero-3-phosphoglycerol (n-C18:1) + H2O => Glycerophosphoglycerol + H+ + Octadecenoate (n-C18:1)  (cytosol)

94. 2-acyl-glycerophospho-ethanolamine acyltransferase (n-C18:1)
   2-Acyl-sn-glycero-3-phosphoethanolamine (n-C18:1) + ATP + Octadecenoate (n-C18:1) => AMP + Phosphatidylethanolamine (dioctadec-11-enoyl, n-C18:1) + Diphosphate  (cytosol)
   Genes: WP_009059433.1

95. 2-acyl-glycerophospho-glycerol acyltransferase (n-C18:1)
   2-Acyl-sn-glycero-3-phosphoglycerol (n-C18:1) + ATP + Octadecenoate (n-C18:1) => AMP + Phosphatidylglycerol (dioctadec-11-enoyl, n-C18:1) + Diphosphate  (cytosol)
   Genes: WP_009059433.1

96. Phosphatidate phosphatase (periplasmic, n-C16:0), EC 3.1.3.4
   H2O + 1,2-dihexadecanoyl-sn-glycerol 3-phosphate => 1,2-Diacyl-sn-glycerol (dihexadecanoyl, n-C16:0) + Phosphate  (periplasm)
   Genes: WP_009058351.1

97. Phosphatidate phosphatase (periplasmic, n-C16:1)
   H2O + 1,2-dihexadec-9-enoyl-sn-glycerol 3-phosphate => 1,2-Diacyl-sn-glycerol (dihexadec-9-enoyl, n-C16:1) + Phosphate  (periplasm)
   Genes: WP_009058351.1

98. Phosphatidylglycerol phosphate phosphatase (periplasm, n-C14:0), EC 3.1.3.27
   H2O + Phosphatidylglycerophosphate (didodecanoyl, n-C12:0) => Phosphatidylglycerol (didodecanoyl, n-C12:0) + Phosphate  (periplasm)
   Genes: WP_009058351.1

99. Phospholipase A1 (phosphatidylglycerol, n-C12:0) (periplasm)
   H2O + Phosphatidylglycerol (didodecanoyl, n-C12:0) => 2-Acyl-sn-glycero-3-phosphoglycerol (n-C12:0) + Dodecanoate (n-C12:0) + H+  (periplasm)

100. Phosphatidylglycerol phosphate phosphatase (periplasm, n-C14:0)
   H2O + Phosphatidylglycerophosphate (ditetradecanoyl, n-C14:0) => Phosphatidylglycerol (ditetradecanoyl, n-C14:0) + Phosphate  (periplasm)
   Genes: WP_009058351.1

101. Phospholipase A1 (phosphatidylglycerol, n-C14:0) (periplasm)
   H2O + Phosphatidylglycerol (ditetradecanoyl, n-C14:0) => 2-Acyl-sn-glycero-3-phosphoglycerol (n-C14:0) + H+ + Tetradecanoate (n-C14:0)  (periplasm)

102. Phosphatidylglycerol phosphate phosphatase (periplasm, n-C14:1)
   H2O + Phosphatidylglycerophosphate (ditetradec-7-enoyl, n-C14:1) => Phosphatidylglycerol (ditetradec-7-enoyl, n-C14:1) + Phosphate  (periplasm)
   Genes: WP_009058351.1

103. Phospholipase A1 (phosphatidylglycerol, n-C14:1) (periplasm)
   H2O + Phosphatidylglycerol (ditetradec-7-enoyl, n-C14:1) => 2-Acyl-sn-glycero-3-phosphoglycerol (n-C14:1) + H+ + Tetradecenoate (n-C14:1)  (periplasm)

104. Phosphatidylglycerol phosphate phosphatase (periplasm, n-C16:0), EC 3.1.3.27
   H2O + Phosphatidylglycerophosphate (dihexadecanoyl, n-C16:0) => Phosphatidylglycerol (dihexadecanoyl, n-C16:0) + Phosphate  (periplasm)
   Genes: WP_009058351.1

105. Phospholipase A1 (phosphatidylglycerol, n-C16:0) (periplasm)
   H2O + Phosphatidylglycerol (dihexadecanoyl, n-C16:0) => 2-Acyl-sn-glycero-3-phosphoglycerol (n-C16:0) + H+ + Hexadecanoate (n-C16:0)  (periplasm)

106. Phosphatidylglycerol phosphate phosphatase (periplasm, n-C16:1), EC 3.1.3.27
   H2O + Phosphatidylglycerophosphate (dihexadec-9-enoyl, n-C16:1) => Phosphatidylglycerol (dihexadec-9-enoyl, n-C16:1) + Phosphate  (periplasm)
   Genes: WP_009058351.1

107. Phospholipase A1 (phosphatidylglycerol, n-C16:1) (periplasm)
   H2O + Phosphatidylglycerol (dihexadec-9-enoyl, n-C16:1) => 2-Acyl-sn-glycero-3-phosphoglycerol (n-C16:1) + H+ + Hexadecenoate (n-C16:1)  (periplasm)

108. Phosphatidylglycerol phosphate phosphatase (periplasm, n-C18:0), EC 3.1.3.27
   H2O + Phosphatidylglycerophosphate (dioctadecanoyl, n-C18:0) => Phosphatidylglycerol (dioctadecanoyl, n-C18:0) + Phosphate  (periplasm)
   Genes: WP_009058351.1

109. Cardiolipin synthase (periplasmic, n-C18:0)
   2 Phosphatidylglycerol (dioctadecanoyl, n-C18:0) <=> Cardiolipin (tetraoctadecanoyl, n-C18:0) + Glycerol  (periplasm)

110. Cardiolipin hydrolase (periplasm, n-C18:0)
   Cardiolipin (tetraoctadecanoyl, n-C18:0) + H2O => H+ + 1,2-dioctadecanoyl-sn-glycerol 3-phosphate + Phosphatidylglycerol (dioctadecanoyl, n-C18:0)  (periplasm)

111. Phosphatidate phosphatase (periplasmic, n-C18:0)
   H2O + 1,2-dioctadecanoyl-sn-glycerol 3-phosphate => 1,2-Diacyl-sn-glycerol (dioctadecanoyl, n-C18:0) + Phosphate  (periplasm)
   Genes: WP_009058351.1

112. Phospholipase A1 (phosphatidylglycerol, n-C18:0) (periplasm)
   H2O + Phosphatidylglycerol (dioctadecanoyl, n-C18:0) => 2-Acyl-sn-glycero-3-phosphoglycerol (n-C18:0) + H+ + Octadecanoate (n-C18:0)  (periplasm)

113. Phosphatidylglycerol phosphate phosphatase (periplasm, n-C18:1), EC 3.1.3.27
   H2O + Phosphatidylglycerophosphate (dioctadec-11-enoyl, n-C18:1) => Phosphatidylglycerol (dioctadec-11-enoyl, n-C18:1) + Phosphate  (periplasm)
   Genes: WP_009058351.1

114. Phospholipase A1 (phosphatidylglycerol, n-C18:1) (periplasm)
   H2O + Phosphatidylglycerol (dioctadec-11-enoyl, n-C18:1) => 2-Acyl-sn-glycero-3-phosphoglycerol (n-C18:1) + H+ + Octadecenoate (n-C18:1)  (periplasm)

115. Phospholipase A1 (phosphatidylethanolamine, n-C12:0) (periplasm)
   H2O + Phosphatidylethanolamine (didodecanoyl, n-C12:0) => 2-Acyl-sn-glycero-3-phosphoethanolamine (n-C12:0) + Dodecanoate (n-C12:0) + H+  (periplasm)

116. Phospholipase A1 (phosphatidylethanolamine, n-C14:0) (periplasm)
   H2O + Phosphatidylethanolamine (ditetradecanoyl, n-C14:0) => 2-Acyl-sn-glycero-3-phosphoethanolamine (n-C14:0) + H+ + Tetradecanoate (n-C14:0)  (periplasm)

117. Phospholipase A1 (phosphatidylethanolamine, n-C14:1) (periplasm)
   H2O + Phosphatidylethanolamine (ditetradec-7-enoyl, n-C14:1) => 2-Acyl-sn-glycero-3-phosphoethanolamine (n-C14:1) + H+ + Tetradecenoate (n-C14:1)  (periplasm)

118. Phospholipase A1 (phosphatidylethanolamine, n-C18:1) (periplasm)
   H2O + Phosphatidylethanolamine (dioctadec-11-enoyl, n-C18:1) => 2-Acyl-sn-glycero-3-phosphoethanolamine (n-C18:1) + H+ + Octadecenoate (n-C18:1)  (periplasm)

119. Phospholipase A2 (phosphatidylethanolamine, n-C16:0) (periplasm)
   H2O + Phosphatidylethanolamine (dihexadecanoyl, n-C16:0) => 1-Acyl-sn-glycero-3-phosphoethanolamine (n-C16:0) + H+ + Hexadecanoate (n-C16:0)  (periplasm)

120. Lysophospholipase L1 (2-acylglycerophosphoethanolamine, n-C16:0) (periplasm)
   1-Acyl-sn-glycero-3-phosphoethanolamine (n-C16:0) + H2O => Sn-Glycero-3-phosphoethanolamine + H+ + Hexadecanoate (n-C16:0)  (periplasm)

121. Phospholipase A2 (phosphatidylethanolamine, n-C18:0) (periplasm)
   H2O + Phosphatidylethanolamine (dioctadecanoyl, n-C18:0) => 1-Acyl-sn-glycero-3-phosphoethanolamine (n-C18:0) + H+ + Octadecanoate (n-C18:0)  (periplasm)

122. Lysophospholipase L1 (2-acylglycerophosphoethanolamine, n-C18:0) (periplasm)
   1-Acyl-sn-glycero-3-phosphoethanolamine (n-C18:0) + H2O => Sn-Glycero-3-phosphoethanolamine + H+ + Octadecanoate (n-C18:0)  (periplasm)

Genes: WP_009059433.1, WP_009061389.1, WP_009058683.1, WP_009059243.1, WP_009058192.1, WP_009059871.1, WP_009061949.1, WP_009058191.1, WP_009060791.1, WP_009061108.1, WP_009058351.1, WP_009060998.1, WP_009058179.1, WP_009061633.1, WP_009061951.1, WP_009061954.1